Protein export - Capsulimonas corticalis
KEGG pathway ccot03060
Organism: Capsulimonas corticalis (Prokaryotes > Bacteria > Armatimonadota > Capsulimonas)
Projected from a reference pathway through KEGG orthologs, so not all of it need apply to this organism.
Class: Genetic Information Processing > Folding, sorting and degradation

The protein export is the active transport of proteins from the cytoplasm to the exterior of the cell, or to the periplasmic compartment in Gram-negative bacteria. The sec dependent pathway is the general protein export system that transports newly synthesized proteins into or across the cell membrane. The translocation channel is formed from a conserved trimeric membrane protein complex, called the Sec61/SecY complex. The twin-arginine translocation (Tat) pathway is another protein transport system that transports folded proteins in bacteria, archaea, and chloroplasts. Many Tat systems comprise three functionally different membrane proteins, TatA, TatB, and TatC, but TatA and TatE seem to have overlapping functions, with TatA having by far the more important role.

Genes
* secY (CCAX7_33810): protein translocase subunit SecY [K03076]
* CCAX7_42960: hypothetical protein [K03070; EC 7.4.2.8]
* CCAX7_44540: signal recognition particle protein [K03106; EC 3.6.5.4]
* ftsY (CCAX7_13030): signal recognition particle receptor FtsY [K03110]
* CCAX7_33940: hypothetical protein [K03116]
* lspA (CCAX7_49150): lipoprotein signal peptidase [K03101; EC 3.4.23.36]
